Organism: Phyllostachys edulis
Source: MapMan bin assignment (PLAZA 5.0)

Genes assigned to this bin (1):
- PH02Gene44594

MapMan bin: Protein homeostasis > proteolysis > metallopeptidase activities > M48 families > zinc metalloprotease (PGM48)
Identifier: 19.4.5.5.1
Parent bin: Protein homeostasis > proteolysis > metallopeptidase activities > M48 families
